# Lipid metabolism > glycerolipid biosynthesis > phosphatidylglycerol > CDP-diacylglycerol synthase

Organism: Trifolium pratense
Source: MapMan bin assignment (PLAZA 5.0)

Genes assigned to this bin (4):
- TPR.G1084
- TPR.G13106
- TPR.G24981
- TPR.G35355

Identifier: 5.2.7.1
Parent bin: Lipid metabolism > glycerolipid biosynthesis > phosphatidylglycerol
